A KEGG organism pathway
Organism: Wolffia australiana (Eukaryotes > Plants > Monocots > Alismatales)
Derived from the reference map by orthology, which does not show that the pathway is active here.
Only part of this genome's gene assignments is listed here.

Interactions and regulation (reference wiring, genes placed by orthology):
* Key: -> activation, -| inhibition, => induced expression, =| repressed expression, --- binding, -+- dissociation, ..> indirect effect, -/- lost interaction, ... state change.
* Calcium cation -> CAM3 group (CAM3, LOC144706875, LOC144715503, LOC144710015, LOC144711796)

Genes:
* LOC144716412 (144716412): cathepsin F [K01373; EC 3.4.22.41]
* LOC144716604 (144716604): cathepsin F [K01373; EC 3.4.22.41]
* LOC144706875 (144706875): calmodulin [K02183]
* CAM3 (144708784): calmodulin [K02183]
* LOC144715503 (144715503): calmodulin [K02183]
* RABE1B (144704258): elongation factor Tu [K02358]
* LOC144710406 (144710406): elongation factor Tu [K02358]
* LOC144712693 (144712693): heat shock protein 90kDa beta [K09487]
* SHD (144716901): heat shock protein 90kDa beta [K09487]
* LOC144710015 (144710015): calcium-binding protein CML [K13448]
* LOC144711796 (144711796): calcium-binding protein CML [K13448]

The pathway described above: Plant-pathogen interaction - Wolffia australiana
KEGG pathway wau04626
Class: Organismal Systems > Environmental adaptation
